Pathway: DNA replication - Corynebacterium frankenforstense
KEGG pathway cfk03030
Organism: Corynebacterium frankenforstense (Prokaryotes > Bacteria > Actinomycetota > Corynebacterium)
Genes are placed on KEGG's reference pathway by orthology. The organism may not use every step.
Class: Genetic Information Processing > Replication and repair

[Genes]
  CFRA_06575: hypothetical protein [K02342; EC 2.7.7.7]
  CFRA_06780: DNA polymerase III subunit epsilon [K02342; EC 2.7.7.7]
  CFRA_07805: hypothetical protein [K02342; EC 2.7.7.7]
  CFRA_07940: DNA polymerase III subunit alpha [K02337; EC 2.7.7.7]
  CFRA_01325: DNA polymerase III subunit delta' [K02341; EC 2.7.7.7]
  CFRA_08965: hypothetical protein [K02340; EC 2.7.7.7]
  CFRA_00010: DNA polymerase III subunit beta [K02338; EC 2.7.7.7]
  CFRA_11290: helicase DnaB [K02314; EC 5.6.2.3]
  CFRA_08620: DNA primase [K02316; EC 2.7.7.101]
  CFRA_11300: single-stranded DNA-binding protein [K03111]
  CFRA_08480: acid phosphatase [K22316; EC 3.1.26.4, 3.1.3.73]
  CFRA_07465: ribonuclease HII [K03470; EC 3.1.26.4]
  CFRA_06400: DNA polymerase I [K02335; EC 2.7.7.7]
